Organism: Avicennia marina
Source: MapMan bin assignment (PLAZA 5.0)

Genes assigned to this bin (1):
- MSTRG.19100

MapMan bin: Amino acid metabolism > biosynthesis > glutamate family > glutamate-derived amino acids > ornithine > N2-acetylornithine:glutamate acetyltransferase
Identifier: 4.1.1.1.1.5
Parent bin: Amino acid metabolism > biosynthesis > glutamate family > glutamate-derived amino acids > ornithine
